Organism: Marinomonas balearica. Proteins placed by automatic annotation (unreviewed entries).

Sub-pathway: dimethylallyl diphosphate from (2E)-4-hydroxy-3-methylbutenyl diphosphate
Step 1 of 1: 4-hydroxy-3-methylbut-2-enyl diphosphate reductase (EC 1.17.7.4). Genes: ispH (DFP79_1982, A0A4R6M780)
  dimethylallyl diphosphate + 2 oxidized [2Fe-2S]-[ferredoxin] + H2O = (2E)-4-hydroxy-3-methylbut-2-enyl diphosphate + 2 reduced [2Fe-2S]-[ferredoxin] + 2 H(+) [RHEA:24825]
  isopentenyl diphosphate + 2 oxidized [2Fe-2S]-[ferredoxin] + H2O = (2E)-4-hydroxy-3-methylbut-2-enyl diphosphate + 2 reduced [2Fe-2S]-[ferredoxin] + 2 H(+) [RHEA:24488]

Pathway: dimethylallyl diphosphate biosynthesis (isoprenoid biosynthesis) in Marinomonas balearica.
